One subsystem of AGORA2 Bacillus andreraoultii KW 12, a genome-scale metabolic model of Bacillus andreraoultii KW 12, version 2.01: 10 reactions and 11 genes.

reaction | equation | compartment | EC | gene rule | PMID
acyl-carrier protein synthase | apoprotein + CoA → acyl carrier protein + H+ + adenosine 3,5-bismonophosphate(4-) | cytosol | 2.7.8.7 | BN1078_RS03445 | -
3-methyl-2-oxobutanoate hydroxymethyltransferase | 3-methyl-2-oxobutanoate + H2O + 5,10-Methylenetetrahydrofolate → 2-Dehydropantoate + 5,6,7,8-Tetrahydrofolate | cytosol | 2.1.2.11 | BN1078_RS12850 | -
2 dehydropantoate 2 reductase | 2-Dehydropantoate + H+ + NADPH ⇌ NADP+ + (R)-Pantoate | cytosol | 1.1.1.169 | BN1078_RS09725 or (BN1078_RS13985 or BN1078_RS16630) | -
pantothenate synthase | beta-alanine + ATP + (R)-Pantoate → AMP + H+ + (R)-Pantothenate + Diphosphate | cytosol | 6.3.2.1 | BN1078_RS12855 | -
Pantothenate Kinase | ATP + (R)-Pantothenate → D-4-Phosphopantothenate + ADP + H+ | cytosol | 2.7.1.33 | BN1078_RS00390 or BN1078_RS14970 | -
Phosphopantothenate-Cysteine Ligase | D-4-Phosphopantothenate + ATP + L-cysteine → N-((R)-4-Phosphopantothenoyl)-L-cysteine + AMP + H+ + Diphosphate | cytosol | 6.3.2.-, 6.3.2.5 | BN1078_RS16400 | -
Phosphopantothenoylcysteine Decarboxylase | N-((R)-4-Phosphopantothenoyl)-L-cysteine + H+ → CO2 + Pantetheine 4-phosphate | cytosol | 4.1.1.36 | BN1078_RS16400 and BN1078_RS16400 | -
Phosphopantetheine Adenylyltransferase (Ec 2.7.7.3) | ATP + H+ + Pantetheine 4-phosphate → Dephospho-CoA + Diphosphate | cytosol | - | BN1078_RS16685 | -
Dephospho Coenzyme A Kinase | ATP + Dephospho-CoA → ADP + CoA + H+ | cytosol | 2.7.1.24 | BN1078_RS10780 | -
(R)-4-Phosphopantothenate:L-Cysteine Ligase Ec:6.3.2.5 | D-4-Phosphopantothenate + CTP + L-cysteine → N-((R)-4-Phosphopantothenoyl)-L-cysteine + CMP + H+ + Diphosphate | cytosol | 6.3.2.5 | BN1078_RS16400 | -

Subsystem: CoA synthesis